EMBL GEMs Marinibacterium profundimaris 22II1 22F33: Lysine metabolism
Organism: Marinibacterium profundimaris 22II1 22F33
16 reactions and 11 genes.
The model file names no subsystems; reactions are grouped by the subsystem or pathway that their identifiers have in BiGG, VMH, KEGG or MetaCyc, so a group may be only a fragment of its pathway.

1. Lysine oxygenase (LYSMO), EC 1.13.12.2
   L-Lysine + O2 -> CO2 + H+ + H2O + 5-Aminopentanamide  (cytosol)

2. APENTAMAH, EC 3.5.1.30
   H2O + 5-Aminopentanamide -> 5-Aminopentanoate + Ammonia  (cytosol)
   Genes: WP_088649003.1

3. 5-aminopentanoate:2-oxoglutarate aminotransferase (APTNAT), EC 2.6.1.48
   2-Oxoglutarate + 5-Aminopentanoate <-> L-Glutamate + 5-Oxopentanoate  (cytosol)
   Genes: WP_088651612.1

4. 2 aminoadipate transaminase (AATA), EC 2.6.1.39
   L-Glutamate + 2 Oxoadipate <-> 2-Oxoglutarate + L 2 Aminoadipate  (cytosol)

5. D Lysine2 oxoglutarate aminotransferase (DLYSOXGAT)
   2-Oxoglutarate + D-Lysine <-> D-Glutamate + 6-Amino-2-oxohexanoate  (cytosol)

6. PPD2CSPp spontaneous cyclization reaction (AOXHEXCYCL)
   6-Amino-2-oxohexanoate <-> H2O + Delta1-Piperideine-2-carboxylate  (cytosol)

7. L PipecolateNADP 2 oxidoreductase (1PPDCRc), EC 1.5.1.21
   H+ + Nicotinamide adenine dinucleotide phosphate - reduced + Delta1-Piperideine-2-carboxylate -> Nicotinamide adenine dinucleotide phosphate + L-Pipecolate  (cytosol)

8. L Pipecolateoxygen 1 6 oxidoreductase (LPCOXc), EC 1.5.3.7
   O2 + L-Pipecolate -> H+ + Hydrogen peroxide + 2,3,4,5-Tetrahydropyridine-2-carboxylate  (cytosol)
   Genes: WP_088651201.1

9. AAPSAS (AADSACYCL), EC 1.2.1.31, 1.4.1.18
   H+ + H2O + 2,3,4,5-Tetrahydropyridine-2-carboxylate <-> L 2 Aminoadipate 6 semialdehyde  (cytosol)

10. L-aminoadipate-semialdehyde dehydrogenase (NADH) (AASAD3), EC 1.2.1.31
   H2O + Nicotinamide adenine dinucleotide + L 2 Aminoadipate 6 semialdehyde -> 2 H+ + Nicotinamide adenine dinucleotide - reduced + L 2 Aminoadipate  (cytosol)
   Genes: WP_088649913.1

11. Glutarate-semialdehyde:NAD+ oxidoreductase (OXPTNDH), EC 1.2.1.20
   H2O + Nicotinamide adenine dinucleotide + 5-Oxopentanoate -> 2 H+ + Nicotinamide adenine dinucleotide - reduced + Glutarate  (cytosol)
   Genes: WP_088649161.1 or WP_088652491.1 or WP_088652921.1

12. Glutaryl-CoA synthetase (GLCOAS), EC 6.2.1.6
   ATP + Coenzyme A + Glutarate -> ADP + Phosphate + Glutaryl-CoA  (cytosol)
   Genes: WP_088650049.1

13. Glutaryl-CoA dehydrogenase (citosol) (GLUTCOADHc), EC 1.3.99.7
   Flavin adenine dinucleotide oxidized + H+ + Glutaryl-CoA -> Crotonoyl-CoA + CO2 + Flavin adenine dinucleotide reduced  (cytosol)
   Genes: WP_088647909.1

14. Lysine racemase (LYSRC), EC 5.1.1.9
   L-Lysine <-> D-Lysine  (cytosol)

15. 2 Oxoadipatelipoamde 2 oxidoreductase decarboxylating and acceptor succinylating (OXOADLR), EC 1.2.4.2
   H+ + 2 Oxoadipate + Lipoamide -> CO2 + S-Glutaryldihydrolipoamide  (cytosol)
   Genes: WP_088650052.1

16. Glutaryl CoAdihydrolipoamide S succinyltransferase (GLCOASYNT), EC 2.3.1.61
   Coenzyme A + S-Glutaryldihydrolipoamide -> Dihydrolipoamide + Glutaryl-CoA  (cytosol)
   Genes: WP_088650051.1